Bdellovibrio sp. KM01

Carbohydrate-active enzymes of this genome, by CAZy family (locus or protein name [GenBank protein]).
Taxonomy ID: 2748865
Lineage: cellular organisms; Bacteria; Pseudomonadati; Bdellovibrionota; Bdellovibrionia; Bdellovibrionales; Pseudobdellovibrionaceae; Bdellovibrio; unclassified Bdellovibrio
Glycoside Hydrolases (GH) in 26 proteins; GlycosylTransferases (GT) in 37 proteins; Carbohydrate Esterases (CE) in 2 proteins; Carbohydrate-Binding Modules (CBM) in 4 proteins

GH3
  HW988_18415 (NagZ) [QLY25359.1]
  HW988_18955 [QLY25460.1]
GH13
  HW988_15675 [QLY24852.1]
  HW988_04205 [QLY26240.1]
GH15
  HW988_10455 [QLY23906.1]
GH23
  HW988_02440 [QLY25918.1]
  HW988_16850 (MltF) [QLY25067.1]
  HW988_03090 [QLY26032.1]
  HW988_18825 [QLY25435.1]
  HW988_12070 [QLY24199.1]
  HW988_13695 [QLY27448.1]
  HW988_04700 [QLY26332.1]
  HW988_12960 [QLY24369.1]
  HW988_05835 [QLY26538.1]
GH23+CBM50+CBM50+CBM50
  HW988_13690 [QLY24502.1]
GH44
  HW988_06835 [QLY26718.1]
  HW988_06665 [QLY26686.1]
GH103
  HW988_11680 (fragment) [QLY24129.1]
GH113
  HW988_07515 [QLY26835.1]
  HW988_04915 [QLY26372.1]
  HW988_17845 [QLY25254.1]
GH171
  HW988_16065 [QLY24925.1]
GT2
  HW988_12975 [QLY24372.1]
  HW988_08700 [QLY27056.1]
  HW988_10125 (PgaC) [QLY23852.1]
  HW988_13230 [QLY24416.1]
  HW988_07655 [QLY26861.1]
  HW988_08835 [QLY27368.1]
  HW988_08520 [QLY27021.1]
  HW988_18055 [QLY25294.1]
GT4
  HW988_08535 [QLY27024.1]
  HW988_08560 [QLY27029.1]
  HW988_15785 [QLY24872.1]
  HW988_08610 [QLY27039.1]
  HW988_10280 [QLY23876.1]
  HW988_08660 [QLY27048.1]
  HW988_04355 [QLY26269.1]
GT9
  HW988_02770 [QLY25975.1]
  HW988_02775 [QLY25976.1]
  HW988_11770 [QLY24145.1]
  HW988_07385 [QLY26811.1]
GT17
  HW988_08555 [QLY27028.1]
GT19
  HW988_07350 (LpxB) [QLY26805.1]
GT20
  HW988_10450 [QLY23905.1]
GT28
  HW988_03245 (MurG) [QLY26062.1]
GT30
  HW988_11775 [QLY24146.1]
GT51
  HW988_17810 (PbpC) [QLY25247.1]
  HW988_00760 [QLY25617.1]
  HW988_16575 [QLY27494.1]
  HW988_18355 [QLY25348.1]
  HW988_04575 (MtgA) [QLY27297.1]
GT84+GH189+GH94
  HW988_10500 [QLY23914.1]
GT119
  HW988_12045 (RodA) [QLY24194.1]
  HW988_03240 (FtsW) [QLY26061.1]
GT121
  HW988_08575 [QLY27032.1]
GTnc
  HW988_08620 [QLY27041.1]
  HW988_17830 [QLY25251.1]
  HW988_08655 [QLY27047.1]
  HW988_13705 [QLY24504.1]
CE4+GH153
  HW988_10120 (PgaB) [QLY23851.1]
CE11
  HW988_12180 [QLY24219.1]
CBM48+GH13
  HW988_15655 (PulA) [QLY24848.1]
CBM50
  HW988_12105 [QLY24206.1]
CBMnc
  HW988_17950 [QLY25274.1]